DTTP biosynthesis in Paenibacillus donghaensis

Class: Pyrimidine metabolism. Proteins placed by automatic annotation (unreviewed entries).

Member: thymidylate synthase (EC 2.1.1.45). Genes: thyA (B9T62_14490, A0A2Z2KXD0)
  dUMP + (6R)-5,10-methylene-5,6,7,8-tetrahydrofolate = 7,8-dihydrofolate + dTMP [RHEA:12104]
